A KEGG organism pathway
Organism: Aureibacter tunicatorum (Prokaryotes > Bacteria > Bacteroidota > Aureibacter)
Projected from a reference pathway through KEGG orthologs, so not all of it need apply to this organism.

[Reaction sequence 1]
1. UDP => dUDP. dUDP + Thioredoxin disulfide + H2O <=> Thioredoxin + UDP (R02018, EC 1.17.4.1). Catalysed by ribonucleoside-diphosphate reductase alpha chain: nrdA (AUTU_08190); ribonucleoside-diphosphate reductase beta chain: nrdB (AUTU_08180).
2. dUDP <=> dUTP. ATP + dUDP <=> ADP + dUTP (R02331, EC 2.7.4.6). Catalysed by nucleoside-diphosphate kinase: ndk (AUTU_17690).
3. dUTP => dUMP. dUTP + H2O <=> dUMP + Diphosphate (R02100, EC 3.6.1.23). Catalysed by dUTP diphosphatase: dut (AUTU_02420).
4. dUMP => dTMP. dUMP + 5,10-Methylenetetrahydrofolate <=> Dihydrofolate + dTMP (R02101, EC 2.1.1.45). Catalysed by thymidylate synthase: thyA (AUTU_22650).
5. dTMP => dTDP. ATP + dTMP <=> ADP + dTDP (R02094, EC 2.7.4.9). Catalysed by dTMP kinase: tmk (AUTU_26930).
6. dTDP <=> dTTP. ATP + dTDP <=> ADP + dTTP (R02093, EC 2.7.4.6). Catalysed by nucleoside-diphosphate kinase: ndk.

[Reaction sequence 2]
1. UMP <=> UDP. ATP + UMP <=> ADP + UDP (R00158, EC 2.7.4.22). Catalysed by uridylate kinase: pyrH (AUTU_03780).
2. UDP <=> UTP. ATP + UDP <=> ADP + UTP (R00156, EC 2.7.4.6). Catalysed by nucleoside-diphosphate kinase: ndk.
3. UTP => CTP. ATP + UTP + Ammonia <=> ADP + Orthophosphate + CTP (R00571, EC 6.3.4.2). Catalysed by CTP synthase: pyrG (AUTU_15750). Alternatively: ATP + UTP + L-Glutamine + H2O <=> ADP + Orthophosphate + CTP + L-Glutamate (R00573, EC 6.3.4.2). Catalysed by CTP synthase: pyrG.
4. CTP <=> CDP. ATP + CDP <=> ADP + CTP (R00570, EC 2.7.4.6). Catalysed by nucleoside-diphosphate kinase: ndk.

[Reaction sequence 3]
1. ADP => dADP. dADP + Thioredoxin disulfide + H2O <=> Thioredoxin + ADP (R02017, EC 1.17.4.1). Catalysed by ribonucleoside-diphosphate reductase alpha chain: nrdA; ribonucleoside-diphosphate reductase beta chain: nrdB.
2. dADP => dATP. ATP + dADP <=> ADP + dATP (R01137, EC 2.7.4.6). Catalysed by nucleoside-diphosphate kinase: ndk.
3. New starting compound: GDP => dGDP. dGDP + Thioredoxin disulfide + H2O <=> GDP + Thioredoxin (R02019, EC 1.17.4.1). Catalysed by ribonucleoside-diphosphate reductase alpha chain: nrdA; ribonucleoside-diphosphate reductase beta chain: nrdB.
4. dGDP => dGTP. ATP + dGDP <=> ADP + dGTP (R01857, EC 2.7.4.6). Catalysed by nucleoside-diphosphate kinase: ndk.
5. New starting compound: CDP => dCDP. dCDP + Thioredoxin disulfide + H2O <=> Thioredoxin + CDP (R02024, EC 1.17.4.1). Catalysed by ribonucleoside-diphosphate reductase alpha chain: nrdA; ribonucleoside-diphosphate reductase beta chain: nrdB.
6. dCDP <=> dCTP. ATP + dCDP <=> ADP + dCTP (R02326, EC 2.7.4.6). Catalysed by nucleoside-diphosphate kinase: ndk.
7. New starting compound: UDP => dUDP. Reaction R02018 (nrdA, nrdB), as in step 1 of reaction sequence 1.
8. dUDP <=> dUTP. Reaction R02331 (ndk), as in step 2 of reaction sequence 1.

[Reaction sequence 4]
1. L-Glutamine => Carbamoyl phosphate. 2 ATP + L-Glutamine + HCO3- + H2O <=> 2 ADP + Orthophosphate + L-Glutamate + Carbamoyl phosphate (R00575, EC 6.3.5.5). Catalysed by carbamoyl-phosphate synthase large subunit: carB (AUTU_36430); carbamoyl-phosphate synthase small subunit: carA (AUTU_05060).
2. Carbamoyl phosphate => N-Carbamoyl-L-aspartate. Carbamoyl phosphate + L-Aspartate <=> Orthophosphate + N-Carbamoyl-L-aspartate (R01397, EC 2.1.3.2). Catalysed by aspartate carbamoyltransferase catalytic subunit: pyrB (AUTU_19820).
3. N-Carbamoyl-L-aspartate <=> (S)-Dihydroorotate. (S)-Dihydroorotate + H2O <=> N-Carbamoyl-L-aspartate (R01993, EC 3.5.2.3). Catalysed by dihydroorotase: pyrC2 (AUTU_10670), pyrC1 (AUTU_36280).
4. (S)-Dihydroorotate <=> Orotate. (S)-Dihydroorotate + Quinone <=> Orotate + Hydroquinone (R01868, EC 1.3.5.2). Catalysed by dihydroorotate dehydrogenase: pyrD (AUTU_34240).
5. Orotate + 5-Phospho-alpha-D-ribose 1-diphosphate <=> Orotidine 5'-phosphate. Orotidine 5'-phosphate + Diphosphate <=> Orotate + 5-Phospho-alpha-D-ribose 1-diphosphate (R01870, EC 2.4.2.10). Catalysed by orotate phosphoribosyltransferase: pyrE (AUTU_08010).
6. Orotidine 5'-phosphate => UMP. Orotidine 5'-phosphate <=> UMP + CO2 (R00965, EC 4.1.1.23). Catalysed by orotidine-5'-phosphate decarboxylase: pyrF (AUTU_08600).

[Further reactions]
* Uracil => UMP. UMP + Diphosphate <=> Uracil + 5-Phospho-alpha-D-ribose 1-diphosphate (R00966, EC 2.4.2.9). Catalysed by uracil phosphoribosyltransferase: upp (AUTU_33770); pyrimidine operon attenuation protein / uracil phosphoribosyltransferase: pyrR2 (AUTU_01940), pyrR1 (AUTU_19810).
* UMP => Uridine. UMP + H2O <=> Uridine + Orthophosphate (R00963, EC 3.1.3.5). Catalysed by 5'-nucleotidase: AUTU_22940; 5'/3'-nucleotidase: surE (AUTU_16490).
* Uridine => UMP. ATP + Uridine <=> ADP + UMP (R00964, EC 2.7.1.48). Catalysed by uridine kinase: udk (AUTU_05130).
* Uridine => UMP. UTP + Uridine <=> UDP + UMP (R00967). Catalysed by uridine kinase: udk.
* Uridine => UMP. GTP + Uridine <=> GDP + UMP (R00968, EC 2.7.1.48). Catalysed by uridine kinase: udk.
* Uridine => UMP. ITP + Uridine <=> IDP + UMP (R00970). Catalysed by uridine kinase: udk.
* Uridine <=> Uracil. Uridine + Orthophosphate <=> Uracil + alpha-D-Ribose 1-phosphate (R01876, EC 2.4.2.2). Catalysed by pyrimidine-nucleoside phosphorylase: AUTU_26940, AUTU_47380.
* Uridine => UMP. dGTP + Uridine <=> dGDP + UMP (R01880). Catalysed by uridine kinase: udk.
* Uridine => UMP. dTTP + Uridine <=> dTDP + UMP (R02097). Catalysed by uridine kinase: udk.
* Uridine => UMP. dCTP + Uridine <=> dCDP + UMP (R02327). Catalysed by uridine kinase: udk.
* Uridine => UMP. dUTP + Uridine <=> dUDP + UMP (R02332). Catalysed by uridine kinase: udk.
* dUMP => dUDP. ATP + dUMP <=> ADP + dUDP (R02098, EC 2.7.4.9). Catalysed by dTMP kinase: tmk.
* dUMP => Deoxyuridine. dUMP + H2O <=> Deoxyuridine + Orthophosphate (R02102, EC 3.1.3.5). Catalysed by 5'-nucleotidase: AUTU_22940; 5'/3'-nucleotidase: surE.
* Deoxyuridine => dUMP. ATP + Deoxyuridine <=> ADP + dUMP (R02099, EC 2.7.1.21). Catalysed by thymidine kinase: tdk (AUTU_28220).
* Deoxyuridine <=> Uracil. Deoxyuridine + Orthophosphate <=> Uracil + 2-Deoxy-D-ribose 1-phosphate (R02484, EC 2.4.2.2). Catalysed by pyrimidine-nucleoside phosphorylase: AUTU_26940, AUTU_47380.
* dTMP => Thymidine. dTMP + H2O <=> Thymidine + Orthophosphate (R01569, EC 3.1.3.5). Catalysed by 5'-nucleotidase: AUTU_22940; 5'/3'-nucleotidase: surE.
* Thymidine => dTMP. ATP + Thymidine <=> ADP + dTMP (R01567, EC 2.7.1.21). Catalysed by thymidine kinase: tdk.
* Thymidine <=> Thymine + 2-Deoxy-D-ribose 1-phosphate. Thymidine + Orthophosphate <=> Thymine + 2-Deoxy-D-ribose 1-phosphate (R01570, EC 2.4.2.2). Catalysed by pyrimidine-nucleoside phosphorylase: AUTU_26940, AUTU_47380.
* dTTP => dTMP. dTTP + H2O <=> dTMP + Diphosphate (R11323, EC 3.6.1.-). Catalysed by nucleoside triphosphate pyrophosphatase: AUTU_25850.
* UTP => UMP. UTP + H2O <=> UMP + Diphosphate (R00662, EC 3.6.1.-). Catalysed by nucleoside triphosphate pyrophosphatase: AUTU_25850.
* UTP => dUTP. dUTP + Thioredoxin disulfide + H2O <=> UTP + Thioredoxin (R02023, EC 1.17.4.2). Catalysed by ribonucleoside-triphosphate reductase (thioredoxin): rtpR (AUTU_00170).
* UTP => dUTP. UTP + Formate <=> dUTP + CO2 + H2O (R11635, EC 1.1.98.6). Catalysed by ribonucleoside-triphosphate reductase (formate): nrdD (AUTU_03670).
* CTP => CMP. CTP + H2O <=> CMP + Diphosphate (R00515, EC 3.6.1.-). Catalysed by nucleoside triphosphate pyrophosphatase: AUTU_25850.
* Cytosine <=> Cytidine. Cytidine + Orthophosphate <=> Cytosine + alpha-D-Ribose 1-phosphate (R02296, EC 2.4.2.2). Catalysed by pyrimidine-nucleoside phosphorylase: AUTU_26940, AUTU_47380.
* Cytidine => CMP. ATP + Cytidine <=> ADP + CMP (R00513, EC 2.7.1.48). Catalysed by uridine kinase: udk.
* CMP => Cytidine. CMP + H2O <=> Cytidine + Orthophosphate (R00511, EC 3.1.3.5). Catalysed by 5'-nucleotidase: AUTU_22940; 5'/3'-nucleotidase: surE.
* Cytidine => CMP. UTP + Cytidine <=> UDP + CMP (R00516). Catalysed by uridine kinase: udk.
* CMP <=> CDP. ATP + CMP <=> ADP + CDP (R00512, EC 2.7.4.25). Catalysed by CMP/dCMP kinase: cmk (AUTU_33880).
* dCMP => dUMP. dCMP + H2O <=> dUMP + Ammonia (R01663, EC 3.5.4.12). Catalysed by dCMP deaminase: AUTU_09160.
* dCMP => Deoxycytidine. dCMP + H2O <=> Deoxycytidine + Orthophosphate (R01664, EC 3.1.3.5). Catalysed by 5'-nucleotidase: AUTU_22940; 5'/3'-nucleotidase: surE.
* Deoxycytidine => dCMP. ATP + Deoxycytidine <=> ADP + dCMP (R01666, EC 2.7.1.74). Catalysed by deoxyadenosine/deoxycytidine kinase: AUTU_24600, AUTU_24610.
* dCMP <=> dCDP. ATP + dCMP <=> ADP + dCDP (R01665, EC 2.7.4.25). Catalysed by CMP/dCMP kinase: cmk.
* 2'-Deoxy-5-hydroxymethylcytidine-5'-diphosphate => 2'-Deoxy-5-hydroxymethylcytidine-5'-triphosphate. 2'-Deoxy-5-hydroxymethylcytidine-5'-diphosphate + ATP <=> 2'-Deoxy-5-hydroxymethylcytidine-5'-triphosphate + ADP (R00139, EC 2.7.4.6). Catalysed by nucleoside-diphosphate kinase: ndk.
* Deoxycytidine => Deoxyuridine. Deoxycytidine + H2O <=> Deoxyuridine + Ammonia (R02485, EC 3.5.4.5). Catalysed by cytidine deaminase: cdd (AUTU_25320).
* Cytidine => CMP. GTP + Cytidine <=> GDP + CMP (R00517, EC 2.7.1.48). Catalysed by uridine kinase: udk.
* Cytidine => CMP. dATP + Cytidine <=> dADP + CMP (R01548). Catalysed by uridine kinase: udk.
* Cytidine => Uridine. Cytidine + H2O <=> Uridine + Ammonia (R01878, EC 3.5.4.5). Catalysed by cytidine deaminase: cdd.
* Cytidine => CMP. dGTP + Cytidine <=> dGDP + CMP (R02091). Catalysed by uridine kinase: udk.
* Cytidine => CMP. dCTP + Cytidine <=> dCDP + CMP (R02371). Catalysed by uridine kinase: udk.
* Cytidine => CMP. dUTP + Cytidine <=> dUDP + CMP (R02372). Catalysed by uridine kinase: udk.
* CTP => dCTP. dCTP + Thioredoxin disulfide + H2O <=> CTP + Thioredoxin (R02022, EC 1.17.4.2). Catalysed by ribonucleoside-triphosphate reductase (thioredoxin): rtpR.
* CTP => dCTP. CTP + Formate <=> dCTP + CO2 + H2O (R11636, EC 1.1.98.6). Catalysed by ribonucleoside-triphosphate reductase (formate): nrdD.
* 3'-UMP => Uridine. 3'-UMP + H2O <=> Uridine + Orthophosphate (R01877, EC 3.1.3.6). Catalysed by 5'/3'-nucleotidase: surE.
* 3'-CMP => Cytidine. 3'-CMP + H2O <=> Cytidine + Orthophosphate (R02370, EC 3.1.3.6). Catalysed by 5'/3'-nucleotidase: surE.

Name of this pathway: Pyrimidine metabolism - Aureibacter tunicatorum
KEGG pathway atk00240
Class: Metabolism > Nucleotide metabolism

[Modules complete in this genome]
* Pyrimidine ribonucleotide biosynthesis, UMP => UDP/UTP,CDP/CTP (M00052)
* Deoxyribonucleotide biosynthesis, ADP/GDP/CDP/UDP => dATP/dGTP/dCTP/dUTP (M00053)
* Pyrimidine deoxyribonucleotide biosynthesis, UDP => dTTP (M00938)
